Pathway: Fluorobenzoate degradation - Yoonia rhodophyticola
KEGG pathway yrh00364
Organism: Yoonia rhodophyticola (Prokaryotes > Bacteria > Alphaproteobacteria > Yoonia)
Derived from the reference map by orthology, which does not show that the pathway is active here.
Only part of this genome's gene assignments is listed here.
Class: Metabolism > Xenobiotics biodegradation and metabolism

## Reactions
Bromoxynil => 3,5-Dibromo-4-hydroxybenzamide. Bromoxynil + H2O <=> 3,5-Dibromo-4-hydroxybenzamide (R07780, EC 4.2.1.84). Catalysed by nitrile hydratase subunit alpha: nthA (AABB31_13140).
5-Fluoromuconolactone => 2-Maleylacetate. 5-Fluoromuconolactone + H2O <=> 2-Maleylacetate + Hydrofluoric acid (R08120, EC 3.1.1.45). Catalysed by carboxymethylenebutenolidase: yghX (AABB31_10535).
4-Fluoromuconolactone => 2-Maleylacetate. 4-Fluoromuconolactone + H2O <=> 2-Maleylacetate + Hydrofluoric acid (R08121, EC 3.1.1.45). Catalysed by carboxymethylenebutenolidase: yghX.
